# Carbon fixation in photosynthetic organisms - Francisella orientalis Toba 04
KEGG pathway fna00710
Organism: Francisella orientalis Toba 04 (Prokaryotes > Bacteria > other Gammaproteobacteria > Francisella)
Genes are placed on KEGG's reference pathway by orthology. The organism may not use every step.
Class: Metabolism > Energy metabolism

[Reductive pentose phosphate cycle (Calvin cycle) (module M00165, partly present)]
1) CO2 + D-Ribulose 1,5-bisphosphate => 3-Phospho-D-glycerate. Reaction R00024. No gene is listed for this step.
2) 3-Phospho-D-glycerate => 3-Phospho-D-glyceroyl phosphate. Reaction R01512. No gene is listed for this step.
3) 3-Phospho-D-glyceroyl phosphate => D-Glyceraldehyde 3-phosphate. D-Glyceraldehyde 3-phosphate + Orthophosphate + NAD+ <=> 3-Phospho-D-glyceroyl phosphate + NADH + H+ (R01061, EC 1.2.1.12). Catalysed by glyceraldehyde 3-phosphate dehydrogenase (phosphorylating): OOM_0922.
4) D-Glyceraldehyde 3-phosphate <=> Glycerone phosphate (R01015, EC 5.3.1.1). Catalysed by triosephosphate isomerase (TIM): OOM_0575.
5) D-Glyceraldehyde 3-phosphate + Glycerone phosphate => D-Fructose 1,6-bisphosphate. D-Fructose 1,6-bisphosphate <=> Glycerone phosphate + D-Glyceraldehyde 3-phosphate (R01068, EC 4.1.2.13). Catalysed by fructose-bisphosphate aldolase, class II: OOM_0925.
6) D-Fructose 1,6-bisphosphate => D-Fructose 6-phosphate. D-Fructose 1,6-bisphosphate + H2O <=> D-Fructose 6-phosphate + Orthophosphate (R00762, EC 3.1.3.11). Catalysed by fructose-1,6-bisphosphatase II: OOM_0284.
7) D-Fructose 6-phosphate + D-Glyceraldehyde 3-phosphate <=> D-Erythrose 4-phosphate + D-Xylulose 5-phosphate (R01067, EC 2.2.1.1). Catalysed by transketolase: OOM_0921.
8) D-Erythrose 4-phosphate + Glycerone phosphate => Sedoheptulose 1,7-bisphosphate. Sedoheptulose 1,7-bisphosphate <=> Glycerone phosphate + D-Erythrose 4-phosphate (R01829, EC 4.1.2.13). Catalysed by fructose-bisphosphate aldolase, class II: OOM_0925.
9) From the product of step 7: D-Erythrose 4-phosphate + D-Fructose 6-phosphate => Sedoheptulose 7-phosphate + D-Glyceraldehyde 3-phosphate. Sedoheptulose 7-phosphate + D-Glyceraldehyde 3-phosphate <=> D-Erythrose 4-phosphate + D-Fructose 6-phosphate (R08575, EC 2.2.1.2). Catalysed by transaldolase: OOM_0990.
10) From the product of step 8: Sedoheptulose 1,7-bisphosphate => Sedoheptulose 7-phosphate. Reaction R01845. No gene is listed for this step.
11) Sedoheptulose 7-phosphate + D-Glyceraldehyde 3-phosphate <=> D-Ribose 5-phosphate + D-Xylulose 5-phosphate (R01641, EC 2.2.1.1). Catalysed by transketolase: OOM_0921.
12) D-Ribose 5-phosphate <=> D-Ribulose 5-phosphate (R01056, EC 5.3.1.6). Catalysed by ribose 5-phosphate isomerase A: OOM_1648.
13) From the product of step 11: D-Xylulose 5-phosphate => D-Ribulose 5-phosphate. D-Ribulose 5-phosphate <=> D-Xylulose 5-phosphate (R01529, EC 5.1.3.1). Catalysed by ribulose-phosphate 3-epimerase: OOM_1607.
14) D-Ribulose 5-phosphate => D-Ribulose 1,5-bisphosphate. Reaction R01523. No gene is listed for this step.

[Further reactions]
Oxaloacetate => (S)-Malate. (S)-Malate + NAD+ <=> Oxaloacetate + NADH + H+ (R00342, EC 1.1.1.37). Catalysed by malate dehydrogenase: OOM_1755.
Pyruvate => Phosphoenolpyruvate. ATP + Pyruvate + Orthophosphate <=> AMP + Phosphoenolpyruvate + Diphosphate (R00206, EC 2.7.9.1). Catalysed by pyruvate, orthophosphate dikinase: OOM_0042.
Oxaloacetate => Phosphoenolpyruvate. ATP + Oxaloacetate <=> ADP + Phosphoenolpyruvate + CO2 (R00341, EC 4.1.1.49). Catalysed by phosphoenolpyruvate carboxykinase (ATP): OOM_1118.
